Protein modification > lipidation > Glycophosphatidylinositol (GPI)-anchor addition > GPI pre-assembly > GPI N-acetylglucosamine transferase complex > PIG-H component
Arabidopsis thaliana, MapMan bin assignment (Mercator4 X4, Ensembl Plants 39)

Identifier: 18.7.4.1.1.3
Parent bin: Protein modification > lipidation > Glycophosphatidylinositol (GPI)-anchor addition > GPI pre-assembly > GPI N-acetylglucosamine transferase complex

Genes assigned to this bin (1):
- AT4G35530 (phosphatidylinositolglycan-like protein)
